L-methionine biosynthesis via de novo pathway in Mycetohabitans endofungorum

Class: Amino-acid biosynthesis. Proteins placed by automatic annotation (unreviewed entries).

Sub-pathway: L-homoserine from L-aspartate
Step 1 of 3: aspartate kinase (EC 2.7.2.4). Genes: B0O95_105126 (A0A2P5KB52)
  L-aspartate + ATP = 4-phospho-L-aspartate + ADP [RHEA:23776]
Step 2 of 3: aspartate-semialdehyde dehydrogenase (EC 1.2.1.11). Genes: asd (B0O95_110101, A0A2P5K8V0)
  L-aspartate 4-semialdehyde + phosphate + NADP(+) = 4-phospho-L-aspartate + NADPH + H(+) [RHEA:24284]

Sub-pathway: O-succinyl-L-homoserine from L-homoserine
Step 1 of 1: homoserine O-succinyltransferase (EC 2.3.1.46). Genes: metXS (B0O95_10290, A0A2P5KDA4)
  L-homoserine + succinyl-CoA = O-succinyl-L-homoserine + CoA [RHEA:22008]

Sub-pathway: L-homocysteine from O-succinyl-L-homoserine
Step 1 of 1. Genes: metZ (B0O95_110113, A0A2P5K8X3)
  O-succinyl-L-homoserine + hydrogen sulfide = L-homocysteine + succinate [RHEA:27826]

Sub-pathway: L-methionine from L-homocysteine (MetE route)
Step 1 of 1: 5-methyltetrahydropteroyltriglutamate--homocysteine S-methyltransferase (EC 2.1.1.14). Genes: metE (B0O95_11541, A0A2P5K7K1)
  5-methyltetrahydropteroyltri-L-glutamate + L-homocysteine = tetrahydropteroyltri-L-glutamate + L-methionine [RHEA:21196]

Sub-pathway: L-methionine from L-homocysteine (MetH route)
Step 1 of 1: methionine synthase (EC 2.1.1.13). Genes: B0O95_102209 (A0A2P5KDM8)
  (6S)-5-methyl-5,6,7,8-tetrahydrofolate + L-homocysteine = (6S)-5,6,7,8-tetrahydrofolate + L-methionine [RHEA:11172]

Not placed at a step:
Other members. Genes: B0O95_10485 (A0A2P5KBW7), B0O95_101143 (A0A2P5KEB4)
